PpGpp biosynthesis in Exilibacterium tricleocarpae

Class: Purine metabolism. Proteins placed by automatic annotation (unreviewed entries).

Sub-pathway: ppGpp from GDP
Step 1 of 1: guanosine-3',5'-bis(diphosphate) 3'-diphosphatase (EC 3.1.7.2). Genes: spoT (FKG94_07455, A0A545TZB8)
  guanosine 3',5'-bis(diphosphate) + H2O = GDP + diphosphate + H(+) [RHEA:14253]
